MapMan bin: Amino acid metabolism > biosynthesis > pyruvate family > alanine > alanine aminotransferase
Species: Tripterygium wilfordii
Database: MapMan bin assignment (PLAZA 5.0)
Identifier: 4.1.3.1.1
Parent bin: Amino acid metabolism > biosynthesis > pyruvate family > alanine

Genes assigned to this bin (3):
- TWI23G0193
- TWI59G1338
- TWI79G0738
